Glycolate biosynthesis in Halorhodospira halophila SL1

Class: Organic acid metabolism. Proteins placed by automatic annotation (unreviewed entries).

Sub-pathway: glycolate from 2-phosphoglycolate
Step 1 of 1: phosphoglycolate phosphatase (EC 3.1.3.18). Genes: gph (Hhal_2083, A1WYT5)
  2-phosphoglycolate + H2O = glycolate + phosphate [RHEA:14369]
